# Linoleic acid metabolism - Oreochromis aureus (blue tilapia)
KEGG pathway oau00591
Organism: Oreochromis aureus (blue tilapia) (Eukaryotes > Animals > Fishes > other Teleostei)
Derived from the reference map by orthology, which does not show that the pathway is active here.
Class: Metabolism > Lipid metabolism

[Reactions]
* Phosphatidylcholine => Linoleate. Phosphatidylcholine + H2O <=> 1-Acyl-sn-glycero-3-phosphocholine + Linoleate (R07064, EC 3.1.1.4). Catalysed by secretory phospholipase A2: pla2g3 (116313206), pla2g12b (116314158), pla2g10 (116318392), 116318843, 116318853, 116320262, pla2g12a (116330009), 116333339, 120443021, proca1 (120443548); phospholipase B1, membrane-associated: 116312715, si:dkey-177p2.18 (120433196), plb1 (120434837); cytosolic phospholipase A2: 116312169, 116312178, pla2g4ab (116335050); calcium-independent phospholipase A2: pla2g6 (116312612); HRAS-like suppressor 3: 116317391, plaat1l (116325335), 116329041.
* Linoleate => 9(10)-EpOME. Linoleate + Oxygen + NADPH + H+ <=> 9(10)-EpOME + NADP+ + H2O (R07055, EC 1.14.14.1). Catalysed by cytochrome P450 family 2 subfamily J: 116315351, 116327896, 116327898, 116331077, 116331078, 116331079, 116331081, 116331082, 116331187, 116331213, 120436259, 120436353; cytochrome P450 family 3 subfamily A: 116312360, 116312361, 116318820, 116324823, 116324841, 116324864, 116325740, 116332155, 116335296, 116335305.
* Linoleate => 12(13)-EpOME. Linoleate + Oxygen + NADPH + H+ <=> 12(13)-EpOME + NADP+ + H2O (R07056, EC 1.14.14.1). Catalysed by cytochrome P450 family 2 subfamily J: 116315351, 116327896, 116327898, 116331077, 116331078, 116331079, 116331081, 116331082, 116331187, 116331213, 120436259, 120436353; cytochrome P450 family 3 subfamily A: 116312360, 116312361, 116318820, 116324823, 116324841, 116324864, 116325740, 116332155, 116335296, 116335305.
